Lysine biosynthesis in Anaeromyxobacter sp. Fw109-5
Subsystem of KBase model GCF_000017505.1, a genome-scale metabolic model of Anaeromyxobacter sp. Fw109-5. It holds 10 reactions and 11 genes.
The model file names no subsystems; reactions are grouped by the subsystem or pathway that their identifiers have in BiGG, VMH, KEGG or MetaCyc, so a group may be only a fragment of its pathway.

- L-2-Amino-6-oxopimelate -> H2O + H+ + tetrahydrodipicolinate in the cytosol. rxn03012 (EC 3.5.99.-), no gene assigned.
- NAD + tetrahydrodipicolinate <-> NADH + H+ + Dihydrodipicolinate in the cytosol. 2,3,4,5-Tetrahydrodipicolinate:NAD+ oxidoreductase (EC 1.3.1.26), encoded by ANAE109_RS01980.
- NADP + tetrahydrodipicolinate <-> NADPH + H+ + Dihydrodipicolinate in the cytosol. 2,3,4,5-Tetrahydrodipicolinate:NADP+ oxidoreductase (EC 1.3.1.26), encoded by ANAE109_RS01980.
- CoA + N-Succinyl-L-2-amino-6-oxopimelate -> H2O + Succinyl-CoA + tetrahydrodipicolinate in the cytosol. Succinyl-CoA:2,3,4,5-tetrahydropyridine-2,6-dicarboxylate N-succinyltransferase (EC 2.3.1.117), encoded by ANAE109_RS20230.
- H2O + Acetyl-CoA + 2-Oxoglutarate -> CoA + H+ + Homocitrate in the cytosol. acetyl-CoA:2-oxoglutarate C-acetyltransferase (thioester-hydrolysing, carboxymethyl forming) (EC 2.3.3.14, 4.1.3.21), encoded by ANAE109_RS12250.
- H2O + N-Succinyl-L-2,6-diaminopimelate <-> Succinate + LL-2,6-Diaminopimelate in the cytosol. N-Succinyl-LL-2,6-diaminoheptanedioate amidohydrolase (EC 3.5.1.18), encoded by ANAE109_RS20225.
- LL-2,6-Diaminopimelate <-> meso-2,6-Diaminopimelate in the cytosol. LL-2,6-Diaminoheptanedioate 2-epimerase (EC 5.1.1.7), encoded by ANAE109_RS03145.
- ATP + meso-2,6-Diaminopimelate + UDP-N-acetylmuramoyl-L-alanyl-D-glutamate -> ADP + Phosphate + H+ + UDP-N-acetylmuramoyl-L-alanyl-D-gamma-glutamyl-meso-2-6-diaminopimelate in the cytosol. UDP-N-acetylmuramoyl-L-alanyl-D-glutamate:(L)-meso-2,6-diaminoheptanedioate gamma-ligase (ADP-forming) (EC 6.3.2.13), encoded by ANAE109_RS19920.
- ATP + Ala-Ala + UDP-N-acetylmuramoyl-L-alanyl-D-gamma-glutamyl-meso-2-6-diaminopimelate -> ADP + Phosphate + H+ + UDP-N-acetylmuramoyl-L-alanyl-D-glutamyl-6-carboxy-L-lysyl-D-alanyl- D-alanine in the cytosol. UDP-N-acetylmuramoyl-L-alanyl-D-glutamyl-meso-2,6-diaminoheptanedioate:D-alanyl-D-alanine ligase(ADP-forming) (EC 6.3.2.10, 6.3.2.15), no gene assigned.
- H+ + meso-2,6-Diaminopimelate -> CO2 + L-Lysine in the cytosol. meso-2,6-diaminoheptanedioate carboxy-lyase (L-lysine-forming) (EC 4.1.1.20), encoded by ANAE109_RS15760 and ANAE109_RS15775 and ANAE109_RS01795 and ANAE109_RS21910 and ANAE109_RS01755.